Organism: Maudiozyma barnettii. Proteins placed by automatic annotation (unreviewed entries).

Sub-pathway: sulfite from sulfate
Step 1 of 3: sulfate adenylyltransferase (EC 2.7.7.4). Genes: MET3 (KABA2_06S01716, A0A8H2ZIS4)
  sulfate + ATP + H(+) = adenosine 5'-phosphosulfate + diphosphate [RHEA:18133]
Step 2 of 3: adenylyl-sulfate kinase (EC 2.7.1.25). Genes: KABA2_09S03674 (A0A8H2VJG4)
  adenosine 5'-phosphosulfate + ATP = 3'-phosphoadenylyl sulfate + ADP + H(+) [RHEA:24152]

Pathway: hydrogen sulfide biosynthesis (sulfur metabolism) in Maudiozyma barnettii.
